L-phenylalanine degradation in Metschnikowia pulcherrima

Class: Amino-acid degradation. Proteins placed by automatic annotation (unreviewed entries).

Sub-pathway: acetoacetate and fumarate from L-phenylalanine
Step 3 of 6: 4-hydroxyphenylpyruvate dioxygenase (EC 1.13.11.27). Genes: HF325_004608 (A0A8H7GNQ6)
  3-(4-hydroxyphenyl)pyruvate + O2 = homogentisate + CO2 [RHEA:16189]
